Selenocysteinyl-tRNA(Sec) biosynthesis in Paenibacillus lemnae

Class: Aminoacyl-tRNA biosynthesis. Proteins placed by automatic annotation (unreviewed entries).

Sub-pathway: L-seryl-tRNA(Sec) from L-serine and tRNA(Sec)
Step 1 of 1: serine--tRNA ligase (EC 6.1.1.11). Genes: serS (HII30_19155, A0A848MCT2)
  tRNA(Sec) + L-serine + ATP = L-seryl-tRNA(Sec) + AMP + diphosphate + H(+) [RHEA:42580]
  tRNA(Ser) + L-serine + ATP = L-seryl-tRNA(Ser) + AMP + diphosphate + H(+) [RHEA:12292]
